A KEGG organism pathway
Organism: Staphylococcus chromogenes (Prokaryotes > Bacteria > Bacilli > Staphylococcus)
The steps and any description are KEGG's general ones. This genome's genes are matched to them by orthology.

[Reaction sequence 1]
(1) Pimeloyl-[acyl-carrier protein] => 8-Amino-7-oxononanoate. Pimeloyl-[acyl-carrier protein] + L-Alanine <=> 8-Amino-7-oxononanoate + Acyl-carrier protein + CO2 (R10124, EC 2.3.1.47). Catalysed by 8-amino-7-oxononanoate synthase: DWB92_00915.
(2) New starting compound: Pimeloyl-CoA => 8-Amino-7-oxononanoate. Pimeloyl-CoA + L-Alanine <=> 8-Amino-7-oxononanoate + CoA + CO2 (R03210, EC 2.3.1.47). Catalysed by 8-amino-7-oxononanoate synthase: DWB92_00915.
(3) 8-Amino-7-oxononanoate => 7,8-Diaminononanoate. S-Adenosyl-L-methionine + 8-Amino-7-oxononanoate <=> S-Adenosyl-4-methylthio-2-oxobutanoate + 7,8-Diaminononanoate (R03231, EC 2.6.1.62). Catalysed by adenosylmethionine---8-amino-7-oxononanoate aminotransferase: bioA (DWB92_00910).
(4) 7,8-Diaminononanoate => Dethiobiotin. ATP + 7,8-Diaminononanoate + CO2 <=> ADP + Orthophosphate + Dethiobiotin (R03182, EC 6.3.3.3). Catalysed by dethiobiotin synthetase: bioD (DWB92_00905).
(5) Dethiobiotin => Biotin. Dethiobiotin + Sulfur donor + 2 S-Adenosyl-L-methionine + 2 e- + 2 H+ <=> Biotin + 2 L-Methionine + 2 5'-Deoxyadenosine (R01078, EC 2.8.1.6). Catalysed by biotin synthase: DWB92_11865.

[Reaction sequence 2 (genes listed for only part of it)]
(1) Malonyl-[acyl-carrier protein] => Malonyl-[acp] methyl ester. Reaction R09543. No gene is listed for this step.
(2) Malonyl-[acp] methyl ester => 3-Ketoglutaryl-[acp] methyl ester. Malonyl-[acp] methyl ester + Malonyl-[acyl-carrier protein] <=> 3-Ketoglutaryl-[acp] methyl ester + CO2 + Acyl-carrier protein (R10115, EC 2.3.1.179). Catalysed by 3-oxoacyl-[acyl-carrier-protein] synthase II: fabF (DWB92_09155).
(3) 3-Ketoglutaryl-[acp] methyl ester => 3-Hydroxyglutaryl-[acp] methyl ester. 3-Ketoglutaryl-[acp] methyl ester + NADPH + H+ <=> 3-Hydroxyglutaryl-[acp] methyl ester + NADP+ (R10116, EC 1.1.1.100). Catalysed by 3-oxoacyl-[acyl-carrier protein] reductase: DWB92_07455, fabG (DWB92_07730).
(4) 3-Hydroxyglutaryl-[acp] methyl ester => Enoylglutaryl-[acp] methyl ester. 3-Hydroxyglutaryl-[acp] methyl ester <=> Enoylglutaryl-[acp] methyl ester + H2O (R10117, EC 4.2.1.59). Catalysed by 3-hydroxyacyl-[acyl-carrier-protein] dehydratase: fabZ (DWB92_03605).
(5) Enoylglutaryl-[acp] methyl ester => Glutaryl-[acp] methyl ester. Enoylglutaryl-[acp] methyl ester + NADPH + H+ <=> Glutaryl-[acp] methyl ester + NADP+ (R10118, EC 1.3.1.10). Catalysed by enoyl-[acyl-carrier protein] reductase I: fabI (DWB92_09050).
(6) Glutaryl-[acp] methyl ester => 3-Ketopimeloyl-[acp] methyl ester. Glutaryl-[acp] methyl ester + Malonyl-[acyl-carrier protein] <=> 3-Ketopimeloyl-[acp] methyl ester + CO2 + Acyl-carrier protein (R10119, EC 2.3.1.179). Catalysed by 3-oxoacyl-[acyl-carrier-protein] synthase II: fabF.
(7) 3-Ketopimeloyl-[acp] methyl ester => 3-Hydroxypimeloyl-[acp] methyl ester. 3-Ketopimeloyl-[acp] methyl ester + NADPH + H+ <=> 3-Hydroxypimeloyl-[acp] methyl ester + NADP+ (R10120, EC 1.1.1.100). Catalysed by 3-oxoacyl-[acyl-carrier protein] reductase: DWB92_07455, fabG.
(8) 3-Hydroxypimeloyl-[acp] methyl ester => Enoylpimeloyl-[acp] methyl ester. 3-Hydroxypimeloyl-[acp] methyl ester <=> Enoylpimeloyl-[acp] methyl ester + H2O (R10121, EC 4.2.1.59). Catalysed by 3-hydroxyacyl-[acyl-carrier-protein] dehydratase: fabZ.
(9) Enoylpimeloyl-[acp] methyl ester => Pimeloyl-[acyl-carrier protein] methyl ester. Enoylpimeloyl-[acp] methyl ester + NADPH + H+ <=> Pimeloyl-[acyl-carrier protein] methyl ester + NADP+ (R10122, EC 1.3.1.10). Catalysed by enoyl-[acyl-carrier protein] reductase I: fabI.
(10) Pimeloyl-[acyl-carrier protein] methyl ester => Pimeloyl-[acyl-carrier protein]. Reaction R09725. No gene is listed for this step.

[Further reactions]
* Pimelate => Pimeloyl-CoA. ATP + Pimelate + CoA <=> AMP + Diphosphate + Pimeloyl-CoA (R03209, EC 6.2.1.14). Catalysed by 6-carboxyhexanoate--CoA ligase: DWB92_00920.
* 8-Amino-7-(carboxyamino)nonanoate => Dethiobiotin. 8-Amino-7-(carboxyamino)nonanoate + ATP <=> Dethiobiotin + ADP + Orthophosphate (R12934, EC 6.3.3.3). Catalysed by dethiobiotin synthetase: bioD.
* Biotin => Biotinyl-5'-AMP. ATP + Biotin <=> Diphosphate + Biotinyl-5'-AMP (R01074, EC 6.3.4.15). Catalysed by BirA family transcriptional regulator, biotin operon repressor / biotin---[acetyl-CoA-carboxylase] ligase: DWB92_06750.
* Biotinyl-5'-AMP => Holo-[carboxylase]. Biotinyl-5'-AMP + Apo-[carboxylase] <=> AMP + Holo-[carboxylase] (R05145, EC 6.3.4.15). Catalysed by BirA family transcriptional regulator, biotin operon repressor / biotin---[acetyl-CoA-carboxylase] ligase: DWB92_06750.

Name of this pathway: Biotin metabolism - Staphylococcus chromogenes
KEGG pathway schr00780
Class: Metabolism > Metabolism of cofactors and vitamins

[Modules complete in this genome]
* Biotin biosynthesis, pimeloyl-ACP/CoA => biotin (M00123)
* Biotin biosynthesis, BioW pathway, pimelate => pimeloyl-CoA => biotin (M00577)
